Organism: Eudyptes filholi. Proteins placed by automatic annotation (unreviewed entries).

Sub-pathway: AMP from IMP
Step 1 of 2: adenylosuccinate synthase (EC 6.3.4.4). Genes: adssl1-a (FQV13_0006269, A0A8K0FKJ8)
  IMP + L-aspartate + GTP = N(6)-(1,2-dicarboxyethyl)-AMP + GDP + phosphate + 2 H(+) [RHEA:15753]
Step 2 of 2: adenylosuccinate lyase (EC 4.3.2.2). Genes: ADSL (FQV13_0003048, A0A8K0BXY6)
  N(6)-(1,2-dicarboxyethyl)-AMP = fumarate + AMP [RHEA:16853]
  (2S)-2-[5-amino-1-(5-phospho-beta-D-ribosyl)imidazole-4-carboxamido]succinate = 5-amino-1-(5-phospho-beta-D-ribosyl)imidazole-4-carboxamide + fumarate [RHEA:23920]

Pathway: AMP biosynthesis via de novo pathway (purine metabolism) in Eudyptes filholi.
